Glycerophospholipid metabolism - Thioalkalivibrio sp. K90mix
KEGG pathway tkm00564
Organism: Thioalkalivibrio sp. K90mix (Prokaryotes > Bacteria > other Gammaproteobacteria > Thioalkalivibrio)
The steps and any description are KEGG's general ones. This genome's genes are matched to them by orthology.
Class: Metabolism > Lipid metabolism

Phosphatidylcholine (PC) biosynthesis, PE => PC (module M00091, complete in this genome):
(1) Phosphatidylethanolamine => Phosphatidyl-N-methylethanolamine. S-Adenosyl-L-methionine + Phosphatidylethanolamine <=> S-Adenosyl-L-homocysteine + Phosphatidyl-N-methylethanolamine (R02056, EC 2.1.1.17). Catalysed by phosphatidylethanolamine/phosphatidyl-N-methylethanolamine N-methyltransferase: TK90_0730.
(2) Phosphatidyl-N-methylethanolamine => Phosphatidyl-N-dimethylethanolamine. S-Adenosyl-L-methionine + Phosphatidyl-N-methylethanolamine <=> S-Adenosyl-L-homocysteine + Phosphatidyl-N-dimethylethanolamine (R03424, EC 2.1.1.71). Catalysed by phosphatidylethanolamine/phosphatidyl-N-methylethanolamine N-methyltransferase: TK90_0730.
(3) Phosphatidyl-N-dimethylethanolamine => Phosphatidylcholine. S-Adenosyl-L-methionine + Phosphatidyl-N-dimethylethanolamine <=> S-Adenosyl-L-homocysteine + Phosphatidylcholine (R01320, EC 2.1.1.71). Catalysed by phosphatidylethanolamine/phosphatidyl-N-methylethanolamine N-methyltransferase: TK90_0730.

Phosphatidylethanolamine (PE) biosynthesis, PA => PS => PE (module M00093, complete in this genome):
(1) Phosphatidate => CDP-diacylglycerol. CTP + Phosphatidate <=> Diphosphate + CDP-diacylglycerol (R01799, EC 2.7.7.41). Catalysed by phosphatidate cytidylyltransferase: TK90_1492.
(2) CDP-diacylglycerol => Phosphatidylserine. CDP-diacylglycerol + L-Serine <=> CMP + Phosphatidylserine (R01800, EC 2.7.8.8). Catalysed by CDP-diacylglycerol---serine O-phosphatidyltransferase: TK90_1778.
(3) Phosphatidylserine => Phosphatidylethanolamine. Phosphatidylserine <=> Phosphatidylethanolamine + CO2 (R02055, EC 4.1.1.65). Catalysed by phosphatidylserine decarboxylase: TK90_1846, TK90_1779.

Further reactions:
  sn-Glycerol 3-phosphate <=> Glycerone phosphate. sn-Glycerol 3-phosphate + NAD+ <=> Glycerone phosphate + NADH + H+ (R00842, EC 1.1.1.94). Catalysed by glycerol-3-phosphate dehydrogenase (NAD(P)+): TK90_2026.
  1-Acyl-sn-glycerol 3-phosphate => Phosphatidate. Phosphatidate + CoA <=> 1-Acyl-sn-glycerol 3-phosphate + Acyl-CoA (R02241, EC 2.3.1.51). Catalysed by 1-acyl-sn-glycerol-3-phosphate acyltransferase: TK90_2573, TK90_2802.
  2,3-Bis-(O-geranylgeranyl)-sn-glycerol 1-phosphate => 2,3-Bis-(O-phytanyl)-sn-glycerol 1-phosphate. 2,3-Bis-(O-phytanyl)-sn-glycerol 1-phosphate + 8 NAD+ <=> 2,3-Bis-(O-geranylgeranyl)-sn-glycerol 1-phosphate + 8 NADH + 8 H+ (R10325, EC 1.3.1.101). Catalysed by digeranylgeranylglycerophospholipid reductase: TK90_0643.
  2,3-Bis-(O-geranylgeranyl)-sn-glycerol 1-phosphate => 2,3-Bis-(O-phytanyl)-sn-glycerol 1-phosphate. 2,3-Bis-(O-phytanyl)-sn-glycerol 1-phosphate + 8 NADP+ <=> 2,3-Bis-(O-geranylgeranyl)-sn-glycerol 1-phosphate + 8 NADPH + 8 H+ (R10326, EC 1.3.1.101). Catalysed by digeranylgeranylglycerophospholipid reductase: TK90_0643.
  2,3-Bis-(O-geranylgeranyl)-sn-glycerol 1-phosphate => 2,3-Bis-(O-phytanyl)-sn-glycerol 1-phosphate. 2,3-Bis-(O-phytanyl)-sn-glycerol 1-phosphate + Acceptor <=> 2,3-Bis-(O-geranylgeranyl)-sn-glycerol 1-phosphate + Reduced acceptor (R10331, EC 1.3.7.11). Catalysed by digeranylgeranylglycerophospholipid reductase: TK90_0643.
  sn-Glycerol 3-phosphate <=> Glycerone phosphate. sn-Glycerol 3-phosphate + NADP+ <=> Glycerone phosphate + NADPH + H+ (R00844, EC 1.1.1.94). Catalysed by glycerol-3-phosphate dehydrogenase (NAD(P)+): TK90_2026.
  sn-Glycerol 3-phosphate <=> Glycerone phosphate. sn-Glycerol 3-phosphate + FAD <=> Glycerone phosphate + FADH2 (R00848, EC 1.1.5.3). Catalysed by glycerol-3-phosphate dehydrogenase subunit C: TK90_0419.
  sn-Glycerol 3-phosphate => 1-Acyl-sn-glycerol 3-phosphate. Acyl phosphate + sn-Glycerol 3-phosphate <=> 1-Acyl-sn-glycerol 3-phosphate + Orthophosphate (R12241, EC 2.3.1.275). Catalysed by acyl phosphate:glycerol-3-phosphate acyltransferase: TK90_0155.
  CDP-diacylglycerol => Phosphatidylglycerophosphate. CDP-diacylglycerol + sn-Glycerol 3-phosphate <=> CMP + Phosphatidylglycerophosphate (R01801, EC 2.7.8.5). Catalysed by CDP-diacylglycerol---glycerol-3-phosphate 3-phosphatidyltransferase: TK90_1597.
  Phosphatidylglycerophosphate => Phosphatidylglycerol. Phosphatidylglycerophosphate + H2O <=> Phosphatidylglycerol + Orthophosphate (R02029, EC 3.1.3.27). Catalysed by phosphatidylglycerophosphatase A: TK90_1678; phosphatidylglycerophosphatase C: TK90_1009.
  Phosphatidylglycerol => Cardiolipin. 2 Phosphatidylglycerol <=> Cardiolipin + Glycerol (R07390, EC 2.7.8.-). Catalysed by cardiolipin synthase A/B: TK90_0906, TK90_1928, TK90_0531.
  Phosphatidylglycerol => Cardiolipin. Phosphatidylglycerol + Phosphatidylethanolamine <=> Cardiolipin + Ethanolamine (R11062, EC 2.7.8.-). Catalysed by cardiolipin synthase C: TK90_1146.

Modules complete in this genome:
  Phosphatidylcholine (PC) biosynthesis, PE => PC (M00091)
  Phosphatidylethanolamine (PE) biosynthesis, PA => PS => PE (M00093)
